S-adenosyl-L-methionine biosynthesis in Pseudozobellia thermophila

Class: Amino-acid biosynthesis. Proteins placed by automatic annotation (unreviewed entries).

Sub-pathway: S-adenosyl-L-methionine from L-methionine
Step 1 of 1: methionine adenosyltransferase (EC 2.5.1.6). Genes: metK (SAMN04488513_10513, A0A1M6JG95)
  L-methionine + ATP + H2O = S-adenosyl-L-methionine + phosphate + diphosphate [RHEA:21080]
